A KEGG organism pathway
Organism: Geoglobus ahangari (Prokaryotes > Archaea > Methanobacteriota > Geoglobus)
Genes are placed on KEGG's reference pathway by orthology. The organism may not use every step.

[Reactions]
2,4-Diamino-6-nitrotoluene <=> 2,4-Diamino-6-hydroxylaminotoluene (R08034, EC 1.12.99.6, 1.2.7.1, 1.2.7.4). Catalysed by pyruvate ferredoxin oxidoreductase alpha subunit: GAH_01439, GAH_02022; pyruvate ferredoxin oxidoreductase beta subunit: GAH_00572, GAH_01438; pyruvate ferredoxin oxidoreductase delta subunit: GAH_01440, GAH_02023; pyruvate ferredoxin oxidoreductase gamma subunit: GAH_00570, GAH_01441, GAH_02024; anaerobic carbon-monoxide dehydrogenase catalytic subunit: GAH_01577; hydrogenase small subunit: GAH_00912, GAH_02041.

The pathway described above: Nitrotoluene degradation - Geoglobus ahangari
KEGG pathway gah00633
Class: Metabolism > Xenobiotics biodegradation and metabolism
